AGORA2 Abiotrophia defectiva ATCC 49176: Cholesterol metabolism
Organism: Abiotrophia defectiva ATCC 49176
4 reactions and 3 genes.

reaction | equation | compartment | EC | gene rule | PMID
Dimethylallyltranstransferase | Dimethylallyl diphosphate + Isopentenyl diphosphate → Geranyl diphosphate + Diphosphate | cytosol | 2.5.1.1 | 592010.4.peg.791 and unknown gene and 592010.4.peg.791 and 592010.4.peg.791 | -
Geranyltranstransferase | Geranyl diphosphate + Isopentenyl diphosphate → Farnesyl diphosphate + Diphosphate | cytosol | 2.5.1.10 | 592010.4.peg.791 and unknown gene and 592010.4.peg.791 and 592010.4.peg.791 | -
Farnesyltranstransferase | Farnesyl diphosphate + Isopentenyl diphosphate → 2-trans,6-trans,10-trans-geranylgeranyl diphosphate(3-) + Diphosphate | cytosol | 2.5.1.29 | 592010.4.peg.2709 or 592010.4.peg.791 | -
Farnesyltranstransferase (Trans, Trans, Cis-Geranylgeranyl Diphosphate-Generating) | Farnesyl diphosphate + Isopentenyl diphosphate → Diphosphate + trans,trans,cis-Geranylgeranyl diphosphate | cytosol | 2.5.1.- | 592010.4.peg.259 | -